A KEGG organism pathway
Organism: Lactococcus garvieae Lg2 (Prokaryotes > Bacteria > Bacilli > Lactococcus)
Projected from a reference pathway through KEGG orthologs, so not all of it need apply to this organism.

[Reactions]
* L-Selenocysteine => L-Alanine + Hydrogen selenide. L-Selenocysteine + Reduced acceptor <=> Hydrogen selenide + L-Alanine + Acceptor (R03599, EC 4.4.1.16). Catalysed by cysteine desulfurase / selenocysteine lyase: LCGL_0397.
* L-Selenocystathionine => Selenohomocysteine. L-Selenocystathionine + H2O <=> Selenohomocysteine + Ammonia + Pyruvate (R04941, EC 4.4.1.13). Catalysed by cysteine-S-conjugate beta-lyase: LCGL_1056; cysteine-S-conjugate beta-lyase: LCGL_0623.
* L-Selenomethionine => Selenomethionyl-tRNA(Met). ATP + L-Selenomethionine + tRNA(Met) <=> AMP + Diphosphate + Selenomethionyl-tRNA(Met) (R04773, EC 6.1.1.10). Catalysed by methionyl-tRNA synthetase: LCGL_0546.
* Selenite => Hydrogen selenide. Hydrogen selenide + 3 NADP+ + 3 H2O <=> Selenite + 3 NADPH + 5 H+ (R03596, EC 1.8.1.9). Catalysed by thioredoxin reductase (NADPH): LCGL_0747.
* Methylselenic acid => Methaneselenol. 2 NADPH + 2 H+ + Methylselenic acid <=> 2 NADP+ + 2 H2O + Methaneselenol (R09372, EC 1.8.1.9). Catalysed by thioredoxin reductase (NADPH): LCGL_0747.

This pathway is Selenocompound metabolism - Lactococcus garvieae Lg2.
KEGG pathway lgv00450
Class: Metabolism > Metabolism of other amino acids
